L-phenylalanine biosynthesis in Pseudomonas syringae pv. tomato str. DC3000

Class: Amino-acid biosynthesis. Proteins placed by automatic annotation (unreviewed entries).

Sub-pathway: phenylpyruvate from prephenate
Step 1 of 1: prephenate dehydratase (EC 4.2.1.51); chorismate mutase (EC 5.4.99.5). Genes: pheA (PSPTO_1747, Q885T4)
  prephenate + H(+) = 3-phenylpyruvate + CO2 + H2O [RHEA:21648]
  chorismate = prephenate [RHEA:13897]
